A KEGG organism pathway
Organism: Macrobrachium rosenbergii (giant freshwater prawn) (Eukaryotes > Animals > other Arthropods > Crustaceans)
The steps and any description are KEGG's general ones. This genome's genes are matched to them by orthology.
Only part of this genome's gene assignments is listed here.

[Genes]
- AMPdeam (136848066): (RefSeq) AMP deaminase 2 isoform X1 [K01490; EC 3.5.4.6]
- Atpalpha (136831576): (RefSeq) sodium\/potassium-transporting ATPase subunit alpha isoform X1 [K01539; EC 7.2.2.13]
- 136843736: sodium/potassium-transporting ATPase subunit beta-like [K01540]
- Eno (136835409): (RefSeq) enolase isoform X1 [K01689; EC 4.2.1.11]
- 136845519: dishevelled associated activator of morphogenesis [K04512]
- Tsp (136833182): thrombospondin 2/3/4/5 [K04659]
- wb (136849051): laminin, alpha 1/2 [K05637]
- 136849595: actin-1-like [K05692]
- 136849597: actin-2, muscle-specific-like [K05692]
- 136849599: actin-2, muscle-specific-like [K05692]
- Vinc (136838513): vinculin [K05700]
- mys (136831351): integrin beta-PS isoform X1 [K05719]
- dia (136850250): diaphanous 3 [K05745]
- alpha-Spec (136832872): spectrin alpha, non-erythrocytic (fodrin) [K06114]
- kst (136835628): spectrin beta, non-erythrocytic 1/4/5 [K06115]
- beta-Spec (136839426): spectrin beta, non-erythrocytic 1/4/5 [K06115]
- Col4a1 (136847279): collagen type IV alpha [K06237]
- 136847293: collagen type IV alpha [K06237]
- 136845112: agrin [K06254]
- Dg (136832685): dystroglycan 1 [K06265]
- 136828714: integrin alpha-8-like isoform X1 [K06584]
- 136848742: fibrillin 1 [K06825]
- Ndg (136856579): nidogen (entactin) [K06826]
- 136831406: lamin B [K07611]
- 136832154: collagen type IX alpha [K08131]
- 136827934: ankyrin-2 [K09255]
- 136832318: myosin heavy chain 9/10/11/14 [K10352]
- cpa (136856570): F-actin-capping protein subunit alpha [K10364]
- cpb (136836628): F-actin-capping protein subunit beta [K10365]
- tmod (136854124): tropomodulin [K10370]
- Tm1 (136837036): tropomyosin 1 [K10373]
- 136826282: troponin T, fast skeletal muscle [K12046]
- 136850059: actin-2, muscle-specific-like [K12314]
- Scgbeta (136828176): beta-sarcoglycan [K12566]
- 136831330: delta(14)-sterol reductase TM7SF2-like [K19532; EC 1.3.1.70]
- 136834871: fibrillin 2/3 [K23342]
- 136846597: formic-like protein [K23957]
- 136853415: inverted formin-2 [K23958]
- Syn1 (136853087): beta-syntrophin [K24064]
- Scgalpha (136827978): epsilon-sarcoglycan [K27061]
- Tmem43 (136852363): transmembrane protein 43 [K27488]

This pathway is Cytoskeleton in muscle cells - Macrobrachium rosenbergii (giant freshwater prawn).
KEGG pathway mrj04820
Class: Cellular Processes > Cell motility
